# Tight junction - Aphelocoma coerulescens (scrub jay)
KEGG pathway acoe04530
Organism: Aphelocoma coerulescens (scrub jay) (Eukaryotes > Animals > Birds > Passeriformes)
The steps and any description are KEGG's general ones. This genome's genes are matched to them by orthology.
Only part of this genome's gene assignments is listed here.
Class: Cellular Processes > Cellular community - eukaryotes

[Interactions and regulation (reference wiring, genes placed by orthology)]
  CRB3 binds PARD6G/PARD6A/PARD6B and PALS1.
  PARD6G/PARD6A/PARD6B binds PALS1 and PRKCI/PRKCZ.
  PRKCI/PRKCZ binds AMOT/AMOTL1/AMOTL2.
  PRKCI/PRKCZ activates PARD3 and LLGL1/LLGL2 by phosphorylation.
  AMOT/AMOTL1/AMOTL2 inhibits ARHGAP17.
  ARHGAP17 inhibits CDC42 and RAC1.
  PARD3 inhibits TIAM1.
  TIAM1 activates RAC1.
  LLGL1/LLGL2 binds DLG1 and SCRIB.
  PALS1 binds MPP4, PATJ and MPDZ.
  PATJ binds AMOT/AMOTL1/AMOTL2.
  MPDZ binds AMOT/AMOTL1/AMOTL2.
  CDC42 activates PARD6G/PARD6A/PARD6B.
  PPP2CB group (PPP2CB, PPP2CA, PPP2R2C, PPP2R2D, PPP2R2B, PPP2R2A) inhibits PRKCI/PRKCZ by dephosphorylation.
  NF2/138120626 [NF2] inhibits AMOT/AMOTL1/AMOTL2.
  CLDN25 group (CLDN25, CLDN12, CLDN10, CLDN20, CLDN23, CLDN2, CLDN1, CLDN11, CLDN16, CLDN18, CLDN14, CLDN34, CLDN5, CLDN3, CLDN19, 138101650 [CLDN], 138101651 [CLDN], 138109051 [CLDN], 138114550 [CLDN], 138117071 [CLDN], 138120562 [CLDN], 138120583 [CLDN], 138121577 [CLDN]) binds CLDN25 group.
  CLDN25 group binds TJP3 and PARD3.
  TJP3 binds PATJ.
  OCLN binds OCLN.
  OCLN binds PARD3.
  F11R/JAM2/JAM3 binds F11R/JAM2/JAM3.
  F11R/JAM2/JAM3 binds PARD3.
  POPDC1 binds POPDC1.
  TJAP1 binds the complex of DLG3 + DLG2.
  CGN activates GATA4.
  CGN inhibits ARHGEF2.
  ARHGEF2 activates RHOA.
  RHOA activates GATA4.
  GATA4 induces expression of CLDN25 group.
  NEDD4/NEDD4L ubiquitinates DLG3.
  MARVELD3/138106911 [MARVELD3] binds MARVELD3/138106911 [MARVELD3].
  MARVELD3/138106911 [MARVELD3] inhibits MAP3K1.
  MAP3K1 activates MAPK10/MAPK8/MAPK9 by phosphorylation.
  MAPK10/MAPK8/MAPK9 activates JUN by phosphorylation.
  CFTR binds NHERF1.
  NHERF1 binds EZR/RDX/MSN.
  EZR/RDX/MSN binds ACTB/ACTG1/138116217 [ACTB_G1].
  CGNL1 inhibits ARHGEF2.
  The complex of CDK4 + SYMPK + YBX3 binds CDK4.
  The complex of CDK4 + SYMPK + YBX3 activates CCND1.
  The complex of CDK4 + SYMPK + YBX3 induces expression of PCNA.
  The complex of CDK4 + SYMPK + YBX3 represses expression of ERBB2 and RUNX1.
  Calcium cation activates MAP3K5.
  MAP3K5 activates MAP2K7.
  MAP2K7 activates MAPK10/MAPK8/MAPK9.
  MAPK10/MAPK8/MAPK9 activates SRC.
  SRC activates OCLN by phosphorylation.
  PRKCE activates EZR/RDX/MSN by phosphorylation.
  PPP2CB group inhibits OCLN by dephosphorylation.
  CTTN/138120474 [CTTN] binds ACTR2 group (ACTR2, ACTR3B, ACTR3, ARPC5, ARPC5L, ARPC4, ARPC3, ARPC1A, ARPC1B, ARPC2), ACTB/ACTG1/138116217 [ACTB_G1] and WHAMM/WAS.
  CGN binds ARHGEF18.
  ARHGEF18 activates RHOA.
  ARHGEF18 binds PATJ.
  RHOA activates ROCK1/ROCK2.
  ROCK1/ROCK2 activates MYL2.
  The complex of ACTR2 group + ACTB/ACTG1/138116217 [ACTB_G1] + WHAMM/WAS binds ACTR2 group.
  PARD3 activates PATJ.
  RAB13 inhibits PRKACB.
  PRKACB activates VASP by phosphorylation.
  IGSF5 binds IGSF5.
  IGSF5 binds MAGI1.
  MAGI1 binds SYNPO and ACTN4/ACTN1.
  ACTN4/ACTN1 binds MICALL2.
  MICALL2 binds RAB8A/RAB8B and RAB13.
  PRKCI/PRKCZ inhibits EPB41L4B by phosphorylation.
  PRKCI/PRKCZ binds PARD6G/PARD6A/PARD6B.
  PRKCI/PRKCZ activates STK11 by phosphorylation.
  EPB41L4B activates ARHGEF18.
  STK11 activates PRKAA1 group (PRKAA1, PRKAA2, PRKAB2, PRKAB1, PRKAG1, PRKAG2, PRKAG3, 138102789 [PRKAA]) by phosphorylation.
  STK11 activates ARHGEF18.
  PRKAA1 group indirectly activates MYL2 by phosphorylation.
  MYL2 activates MYH9 group (MYH9, MYH11, MYH10, MYL9, 138105013 [MYL12]).
  ACTB/ACTG1/138116217 [ACTB_G1] binds SYNPO and ACTN4/ACTN1.
  MARVELD2 binds MARVELD2.
  MARVELD2 binds 138100106 [TUBA]/138113058 [TUBA].
  138100106 [TUBA]/138113058 [TUBA] activates CDC42.
  CDC42 activates WHAMM/WAS.
  WHAMM/WAS binds ACTR2 group and ACTB/ACTG1/138116217 [ACTB_G1].
  ACTR2 group binds ACTB/ACTG1/138116217 [ACTB_G1].
  F11R binds F11R.
  F11R binds AFDN.
  AFDN binds TJP2 and RAP1A.
  RAP1A indirectly activates ITGB1.
  TJP2 binds RAPGEF2.
  F11R binds RAPGEF6 and TJP2.
  RAPGEF6 activates RAP1A.

[Genes]
  CDK4 (138100094): cyclin-dependent kinase 4 [K02089; EC 2.7.11.22]
  PARD3 (138106243): partitioning defective protein 3 [K04237]
  PRKACB (138114003): protein kinase A [K04345; EC 2.7.11.11]
  RAP1A (138098797): Ras-related protein Rap-1A [K04353]
  PPP2R2C (138109981): serine/threonine-protein phosphatase 2A regulatory subunit B [K04354]
  PPP2R2D (138112740): serine/threonine-protein phosphatase 2A regulatory subunit B [K04354]
  PPP2R2B (138118164): serine/threonine-protein phosphatase 2A regulatory subunit B [K04354]
  PPP2R2A (138121590): serine/threonine-protein phosphatase 2A regulatory subunit B [K04354]
  PPP2CB (138109289): serine/threonine-protein phosphatase 2A catalytic subunit [K04382; EC 3.1.3.16]
  PPP2CA (138117974): serine/threonine-protein phosphatase 2A catalytic subunit [K04382; EC 3.1.3.16]
  RAC1 (138118622): Ras-related C3 botulinum toxin substrate 1 [K04392]
  CDC42 (138121530): cell division control protein 42 [K04393]
  MAP3K1 (138102951): mitogen-activated protein kinase kinase kinase 1 [K04416; EC 2.7.11.25]
  MAP3K5 (138108187): mitogen-activated protein kinase kinase kinase 5 [K04426; EC 2.7.11.25]
  MAP2K7 (138101655): mitogen-activated protein kinase kinase 7 [K04431; EC 2.7.12.2]
  MAPK10 (138109476): mitogen-activated protein kinase 8/9/10 (c-Jun N-terminal kinase) [K04440; EC 2.7.11.24]
  MAPK8 (138112444): mitogen-activated protein kinase 8/9/10 (c-Jun N-terminal kinase) [K04440; EC 2.7.11.24]
  MAPK9 (138117881): mitogen-activated protein kinase 8/9/10 (c-Jun N-terminal kinase) [K04440; EC 2.7.11.24]
  JUN (138114280): transcription factor AP-1 [K04448]
  CCND1 (138111153): G1/S-specific cyclin-D1 [K04503]
  RHOA (138117356): Ras homolog gene family, member A [K04513]
  ROCK1 (138105028): Rho-associated protein kinase 1 [K04514; EC 2.7.11.39]
  PCNA (138121638): proliferating cell nuclear antigen [K04802]
  CACNA1D (138117631): voltage-dependent calcium channel L type alpha-1D [K04851]
  CFTR (138099561): cystic fibrosis transmembrane conductance regulator [K05031; EC 5.6.1.6]
  ERBB2 (138099433): receptor tyrosine-protein kinase erbB-2 [K05083; EC 2.7.10.1]
  MAGI1 (138117343): atrophin-1 interacting protein 3 (BAI1-associated protein 1) [K05631]
  138116217: actin beta/gamma 1 [K05692]
  ACTB (138118495): actin beta/gamma 1 [K05692]
  ACTG1 (138119975): actin beta/gamma 1 [K05692]
  ACTN4 (138100445): actinin alpha 1/4 [K05699]
  ACTN1 (138111571): actinin alpha 1/4 [K05699]
  AFDN (138108063): afadin [K05702]
  SRC (138120994): tyrosine-protein kinase Src [K05704; EC 2.7.10.2]
  ITGB1 (138106248): integrin beta 1 [K05719]
  TIAM1 (138117077): T-lymphoma invasion and metastasis-inducing protein 1 [K05731]
  WAS (138101208): Wiskott-Aldrich syndrome protein [K05747]
  ARPC5 (138113962): actin related protein 2/3 complex, subunit 5 [K05754]
  ARPC5L (138119636): actin related protein 2/3 complex, subunit 5 [K05754]
  ARPC4 (138117393): actin related protein 2/3 complex, subunit 4 [K05755]
  ARPC3 (138119052): actin related protein 2/3 complex, subunit 3 [K05756]
  ARPC1A (138118750): actin related protein 2/3 complex, subunit 1A/1B [K05757]
  ARPC1B (138118833): actin related protein 2/3 complex, subunit 1A/1B [K05757]
  ARPC2 (138113088): actin related protein 2/3 complex, subunit 2 [K05758]
  RDX (138109884): radixin [K05762]
  MSN (138110365): moesin [K05763]
  PRKCI (138114454): atypical protein kinase C iota type [K06069; EC 2.7.11.13]
  CLDN25 (138098334): claudin [K06087]
  138101650: claudin [K06087]
  138101651: claudin [K06087]
  CLDN12 (138106335): claudin [K06087]
  CLDN10 (138107011): claudin [K06087]
  CLDN20 (138107269): claudin [K06087]
  CLDN23 (138109010): claudin [K06087]
  138109051: claudin [K06087]
  CLDN2 (138110563): claudin [K06087]
  CLDN1 (138114489): claudin [K06087]
  138114550: claudin [K06087]
  CLDN11 (138114668): claudin [K06087]
  CLDN16 (138114717): claudin [K06087]
  CLDN18 (138114784): claudin [K06087]
  138117071: claudin [K06087]
  CLDN14 (138117644): claudin [K06087]
  CLDN34 (138118019): claudin [K06087]
  CLDN5 (138119234): claudin [K06087]
  138120562: claudin [K06087]
  138120583: claudin [K06087]
  CLDN3 (138120705): claudin [K06087]
  CLDN19 (138121542): claudin [K06087]
  138121577: claudin [K06087]
  OCLN (138099771): occludin [K06088]
  F11R (138101054): junctional adhesion molecule 1 [K06089]
  CRB3 (138101555): crumbs 3 [K06090]
  PALS1 (138111589): MAGUK p55 subfamily member 5 [K06091]
  PATJ (138114302): InaD-like protein [K06092]
  PARD6G (138104928): partitioning defective protein 6 [K06093]
  PARD6A (138116878): partitioning defective protein 6 [K06093]
  PARD6B (138120946): partitioning defective protein 6 [K06093]
  LLGL1 (138118449): lethal(2) giant larvae protein [K06094]
  LLGL2 (138119926): lethal(2) giant larvae protein [K06094]
  MPDZ (138102967): multiple PDZ domain protein [K06095]
  TJP3 (138099706): tight junction protein 3 [K06097]
  TJP2 (138103772): tight junction protein 2 [K06098]
  YBX3 (138104279): cold shock domain protein A [K06099]
  SYMPK (138100605): symplekin [K06100]
  CGN (138098641): cingulin [K06102]
  AMOTL1 (138110378): angiomotin like [K06104]
  AMOTL2 (138114684): angiomotin like [K06104]
  TJAP1 (138108024): tight junction protein 4 [K06105]
  CTTN (138111146): cortactin [K06106]
  138120474: cortactin [K06106]
  RAB13 (138098553): Ras-related protein Rab-13 [K06109]
  VASP (138100501): vasodilator-stimulated phosphoprotein [K06274]
  JAM2 (138102522): junctional adhesion molecule 2 [K06735]
  JAM3 (138098253): junctional adhesion molecule 3 [K06785]
  IGSF5 (138110558): junctional adhesion molecule 4 [K06786]
  138102789: 5'-AMP-activated protein kinase, catalytic alpha subunit [K07198; EC 2.7.11.31]
  PRKAA1 (138103071): 5'-AMP-activated protein kinase, catalytic alpha subunit [K07198; EC 2.7.11.31]
  PRKAA2 (138114265): 5'-AMP-activated protein kinase, catalytic alpha subunit [K07198; EC 2.7.11.31]
  PRKAB2 (138114383): 5'-AMP-activated protein kinase, regulatory beta subunit [K07199]
  PRKAB1 (138119281): 5'-AMP-activated protein kinase, regulatory beta subunit [K07199]
  PRKAG1 (138100090): 5'-AMP-activated protein kinase, regulatory gamma subunit [K07200]
  PRKAG2 (138106197): 5'-AMP-activated protein kinase, regulatory gamma subunit [K07200]
  PRKAG3 (138113077): 5'-AMP-activated protein kinase, regulatory gamma subunit [K07200]
  STK11 (138099568): serine/threonine-protein kinase 11 [K07298; EC 2.7.11.1]
  138100106: tubulin alpha-1A chain [K07374]
  138113058: tubulin alpha-4A chain-like [K07374]
  RAB8A (138099845): Ras-related protein Rab-8A [K07901]
  RAB8B (138116368): Ras-related protein Rab-8B [K07902]
  EZR (138108222): ezrin [K08007]
  RAPGEF2 (138109714): Rap guanine nucleotide exchange factor 2 [K08018]
  RAPGEF6 (138117992): Rap guanine nucleotide exchange factor 6 [K08020]
  RUNX1 (138106853): runt-related transcription factor 1 [K08367]
  GATA4 (138108755): GATA-binding protein 4 [K09183]
  HSPA4 (138118184): heat shock 70kDa protein 4 [K09489]
  MYL2 (138119329): myosin regulatory light chain 2 [K10351]
  MYH9 (138104105): myosin heavy chain 9/10/11/14 [K10352]
  MYH11 (138118869): myosin heavy chain 9/10/11/14 [K10352]
  MYH10 (138120207): myosin heavy chain 9/10/11/14 [K10352]
  NEDD4 (138116267): E3 ubiquitin-protein ligase NEDD4 [K10591; EC 2.3.2.26]
  DLG2 (138110748): discs large protein 2 [K12075]
  DLG1 (138114690): disks large protein 1 [K12076]
  MYL9 (138121088): myosin regulatory light chain 9 [K12755]
  138105013: myosin regulatory light chain 2, smooth muscle minor isoform-like [K12757]
  ARHGEF2 (138098601): Rho guanine nucleotide exchange factor 2 [K12791]
  NEDD4L (138103311): E3 ubiquitin-protein ligase NEDD4-like [K13305; EC 2.3.2.26]
  NHERF1 (138120047): sodium/hydrogen exchange regulatory cofactor NHE-RF1 [K13365]
  SCRIB (138105544): protein scribble [K16175]
  NF2 (138119081): merlin [K16684]
  138120626: merlin [K16684]
  AMOT (138110578): angiomotin [K16819]
  ACTR2 (138107627): actin-related protein 2 [K17260]
  MARVELD2 (138103168): MARVEL domain-containing protein 2 [K17291]
  ROCK2 (138108651): Rho-associated protein kinase 2 [K17388; EC 2.7.11.39]
  PRKCE (138107900): novel protein kinase C epsilon type [K18050; EC 2.7.11.13]
  ACTR3B (138106204): actin-related protein 3 [K18584]
  ACTR3 (138113188): actin-related protein 3 [K18584]
  PRKCZ (138121560): atypical protein kinase C zeta type [K18952; EC 2.7.11.13]
  WHAMM (138116325): WASP homolog-associated protein with actin, membranes and microtubules [K20479]
  ARHGAP17 (138118874): Rho GTPase-activating protein 17 [K20638]
  ARHGEF18 (138099872): A-kinase anchor protein 18 [K21066]
  MICALL2 (138118746): MICAL-like protein 2 [K21068]
  DLG3 (138110513): discs large protein 3 [K21098]
  138106911: MARVEL domain-containing protein 3 [K21099]
  MARVELD3 (138117184): MARVEL domain-containing protein 3 [K21099]
  POPDC1 (138108425): blood vessel epicardial substance [K21108]
  MPP4 (138113627): MAGUK p55 subfamily member 4 [K21109]
  CGNL1 (138116556): cingulin-like protein 1 [K21110]
  EPB41L4B (138104877): band 4.1-like protein 4B [K21111]
  SYNPO (138118348): synaptopodin [K21112]
